ecModel (Yeast-Species-GEMs, ec_Kluyveromyces_marxianus_GEM): Reactions with no subsystem (part 14 of 17)
Organism: Kluyveromyces marxianus
3332 reactions and 596 genes.

2648. PA kinase (1-16:1, 2-18:1), vacuolar membrane
   phosphatidate (1-16:1, 2-18:1) + ATP -> ADP + 1,2-diacylglycerol 3-diphosphate (1-16:1, 2-18:1)  (vacuolar membrane)

2649. PA kinase (1-16:1, 2-18:1), vacuolar membrane (reversible)
   ADP + 1,2-diacylglycerol 3-diphosphate (1-16:1, 2-18:1) -> phosphatidate (1-16:1, 2-18:1) + ATP  (vacuolar membrane)

2650. phosphatidate (1-16:1, 2-18:1) transport, ER membrane-vacuolar membrane (reversible)
   phosphatidate (1-16:1, 2-18:1) [vacuolar membrane] -> phosphatidate (1-16:1, 2-18:1) [endoplasmic reticulum membrane]

2651. phosphatidate (1-16:1, 2-18:1) [endoplasmic reticulum membrane] SLIME rxn
   phosphatidate (1-16:1, 2-18:1) [endoplasmic reticulum membrane] -> 0.672924 phosphatidate backbone [endoplasmic reticulum membrane] + 0.254413 C16:1 chain [cytoplasm] + 0.282467 C18:1 chain [cytoplasm]

2652. phosphatidate (1-16:1, 2-18:1) transport, lipid particle-ER membrane (reversible)
   phosphatidate (1-16:1, 2-18:1) [endoplasmic reticulum membrane] -> phosphatidate (1-16:1, 2-18:1) [lipid particle]

2653. phosphatidate (1-16:1, 2-18:1) transport, lipid particle-ER membrane
   phosphatidate (1-16:1, 2-18:1) [lipid particle] -> phosphatidate (1-16:1, 2-18:1) [endoplasmic reticulum membrane]

2654. phosphatidate (1-16:1, 2-18:1) transport, cell envelope-ER membrane (reversible)
   phosphatidate (1-16:1, 2-18:1) [endoplasmic reticulum membrane] -> phosphatidate (1-16:1, 2-18:1) [cell envelope]

2655. phosphatidate (1-16:1, 2-18:1) transport, cell envelope-ER membrane
   phosphatidate (1-16:1, 2-18:1) [cell envelope] -> phosphatidate (1-16:1, 2-18:1) [endoplasmic reticulum membrane]

2656. PA kinase (1-18:0, 2-18:1), Golgi membrane
   phosphatidate (1-18:0, 2-18:1) + ATP -> ADP + 1,2-diacylglycerol 3-diphosphate (1-18:0, 2-18:1)  (Golgi membrane)

2657. PA kinase (1-18:0, 2-18:1), Golgi membrane (reversible)
   ADP + 1,2-diacylglycerol 3-diphosphate (1-18:0, 2-18:1) -> phosphatidate (1-18:0, 2-18:1) + ATP  (Golgi membrane)

2658. phosphatidate (1-18:0, 2-18:1) transport, ER membrane-Golgi membrane (reversible)
   phosphatidate (1-18:0, 2-18:1) [Golgi membrane] -> phosphatidate (1-18:0, 2-18:1) [endoplasmic reticulum membrane]

2659. phosphatidate (1-18:0, 2-18:1) transport, ER membrane-Golgi membrane
   phosphatidate (1-18:0, 2-18:1) [endoplasmic reticulum membrane] -> phosphatidate (1-18:0, 2-18:1) [Golgi membrane]

2660. phosphatidate (1-18:0, 2-18:1) transport, ER membrane-vacuolar membrane
   phosphatidate (1-18:0, 2-18:1) [endoplasmic reticulum membrane] -> phosphatidate (1-18:0, 2-18:1) [vacuolar membrane]

2661. PA kinase (1-18:0, 2-18:1), vacuolar membrane
   phosphatidate (1-18:0, 2-18:1) + ATP -> ADP + 1,2-diacylglycerol 3-diphosphate (1-18:0, 2-18:1)  (vacuolar membrane)

2662. PA kinase (1-18:0, 2-18:1), vacuolar membrane (reversible)
   ADP + 1,2-diacylglycerol 3-diphosphate (1-18:0, 2-18:1) -> phosphatidate (1-18:0, 2-18:1) + ATP  (vacuolar membrane)

2663. phosphatidate (1-18:0, 2-18:1) transport, ER membrane-vacuolar membrane (reversible)
   phosphatidate (1-18:0, 2-18:1) [vacuolar membrane] -> phosphatidate (1-18:0, 2-18:1) [endoplasmic reticulum membrane]

2664. phosphatidate (1-18:0, 2-18:1) [endoplasmic reticulum membrane] SLIME rxn
   phosphatidate (1-18:0, 2-18:1) [endoplasmic reticulum membrane] -> 0.702993 phosphatidate backbone [endoplasmic reticulum membrane] + 0.284483 C18:0 chain [cytoplasm] + 0.282467 C18:1 chain [cytoplasm]

2665. phosphatidate (1-18:0, 2-18:1) transport, lipid particle-ER membrane (reversible)
   phosphatidate (1-18:0, 2-18:1) [endoplasmic reticulum membrane] -> phosphatidate (1-18:0, 2-18:1) [lipid particle]

2666. phosphatidate (1-18:0, 2-18:1) transport, lipid particle-ER membrane
   phosphatidate (1-18:0, 2-18:1) [lipid particle] -> phosphatidate (1-18:0, 2-18:1) [endoplasmic reticulum membrane]

2667. phosphatidate (1-18:0, 2-18:1) transport, cell envelope-ER membrane (reversible)
   phosphatidate (1-18:0, 2-18:1) [endoplasmic reticulum membrane] -> phosphatidate (1-18:0, 2-18:1) [cell envelope]

2668. phosphatidate (1-18:0, 2-18:1) transport, cell envelope-ER membrane
   phosphatidate (1-18:0, 2-18:1) [cell envelope] -> phosphatidate (1-18:0, 2-18:1) [endoplasmic reticulum membrane]

2669. PA kinase (1-18:1, 2-18:1), Golgi membrane
   phosphatidate (1-18:1, 2-18:1) + ATP -> ADP + 1,2-diacylglycerol 3-diphosphate (1-18:1, 2-18:1)  (Golgi membrane)

2670. PA kinase (1-18:1, 2-18:1), Golgi membrane (reversible)
   ADP + 1,2-diacylglycerol 3-diphosphate (1-18:1, 2-18:1) -> phosphatidate (1-18:1, 2-18:1) + ATP  (Golgi membrane)

2671. phosphatidate (1-18:1, 2-18:1) transport, ER membrane-Golgi membrane (reversible)
   phosphatidate (1-18:1, 2-18:1) [Golgi membrane] -> phosphatidate (1-18:1, 2-18:1) [endoplasmic reticulum membrane]

2672. phosphatidate (1-18:1, 2-18:1) transport, ER membrane-Golgi membrane
   phosphatidate (1-18:1, 2-18:1) [endoplasmic reticulum membrane] -> phosphatidate (1-18:1, 2-18:1) [Golgi membrane]

2673. phosphatidate (1-18:1, 2-18:1) transport, ER membrane-vacuolar membrane
   phosphatidate (1-18:1, 2-18:1) [endoplasmic reticulum membrane] -> phosphatidate (1-18:1, 2-18:1) [vacuolar membrane]

2674. PA kinase (1-18:1, 2-18:1), vacuolar membrane
   phosphatidate (1-18:1, 2-18:1) + ATP -> ADP + 1,2-diacylglycerol 3-diphosphate (1-18:1, 2-18:1)  (vacuolar membrane)

2675. PA kinase (1-18:1, 2-18:1), vacuolar membrane (reversible)
   ADP + 1,2-diacylglycerol 3-diphosphate (1-18:1, 2-18:1) -> phosphatidate (1-18:1, 2-18:1) + ATP  (vacuolar membrane)

2676. phosphatidate (1-18:1, 2-18:1) transport, ER membrane-vacuolar membrane (reversible)
   phosphatidate (1-18:1, 2-18:1) [vacuolar membrane] -> phosphatidate (1-18:1, 2-18:1) [endoplasmic reticulum membrane]

2677. phosphatidate (1-18:1, 2-18:1) [endoplasmic reticulum membrane] SLIME rxn
   phosphatidate (1-18:1, 2-18:1) [endoplasmic reticulum membrane] -> 0.700978 phosphatidate backbone [endoplasmic reticulum membrane] + 0.564934 C18:1 chain [cytoplasm]

2678. phosphatidate (1-18:1, 2-18:1) transport, lipid particle-ER membrane (reversible)
   phosphatidate (1-18:1, 2-18:1) [endoplasmic reticulum membrane] -> phosphatidate (1-18:1, 2-18:1) [lipid particle]

2679. phosphatidate (1-18:1, 2-18:1) transport, lipid particle-ER membrane
   phosphatidate (1-18:1, 2-18:1) [lipid particle] -> phosphatidate (1-18:1, 2-18:1) [endoplasmic reticulum membrane]

2680. phosphatidate (1-18:1, 2-18:1) transport, cell envelope-ER membrane (reversible)
   phosphatidate (1-18:1, 2-18:1) [endoplasmic reticulum membrane] -> phosphatidate (1-18:1, 2-18:1) [cell envelope]

2681. phosphatidate (1-18:1, 2-18:1) transport, cell envelope-ER membrane
   phosphatidate (1-18:1, 2-18:1) [cell envelope] -> phosphatidate (1-18:1, 2-18:1) [endoplasmic reticulum membrane]

2682. malonyl-CoA transport, cytoplasm-ER membrane
   malonyl-CoA [cytoplasm] -> malonyl-CoA [endoplasmic reticulum membrane]

2683. malonyl-CoA transport, cytoplasm-ER membrane (reversible)
   malonyl-CoA [endoplasmic reticulum membrane] -> malonyl-CoA [cytoplasm]

2684. lauroyl-CoA transport, cytoplasm-ER membrane
   lauroyl-CoA [cytoplasm] -> lauroyl-CoA [endoplasmic reticulum membrane]

2685. lauroyl-CoA transport, cytoplasm-ER membrane (reversible)
   lauroyl-CoA [endoplasmic reticulum membrane] -> lauroyl-CoA [cytoplasm]

2686. lauroyl-CoA transport, cytoplasm-lipid particle
   lauroyl-CoA [cytoplasm] -> lauroyl-CoA [lipid particle]

2687. lauroyl-CoA transport, cytoplasm-lipid particle (reversible)
   lauroyl-CoA [lipid particle] -> lauroyl-CoA [cytoplasm]

2688. myristoyl-CoA transport, cytoplasm-ER membrane
   myristoyl-CoA [cytoplasm] -> myristoyl-CoA [endoplasmic reticulum membrane]

2689. myristoyl-CoA transport, cytoplasm-ER membrane (reversible)
   myristoyl-CoA [endoplasmic reticulum membrane] -> myristoyl-CoA [cytoplasm]

2690. myristoyl-CoA transport, cytoplasm-lipid particle
   myristoyl-CoA [cytoplasm] -> myristoyl-CoA [lipid particle]

2691. myristoyl-CoA transport, cytoplasm-lipid particle (reversible)
   myristoyl-CoA [lipid particle] -> myristoyl-CoA [cytoplasm]

2692. palmitoleoyl-CoA transport, cytoplasm-ER membrane
   palmitoleoyl-CoA(4-) [cytoplasm] -> palmitoleoyl-CoA(4-) [endoplasmic reticulum membrane]

2693. palmitoleoyl-CoA transport, cytoplasm-ER membrane (reversible)
   palmitoleoyl-CoA(4-) [endoplasmic reticulum membrane] -> palmitoleoyl-CoA(4-) [cytoplasm]

2694. palmitoleoyl-CoA transport, cytoplasm-lipid particle
   palmitoleoyl-CoA(4-) [cytoplasm] -> palmitoleoyl-CoA(4-) [lipid particle]

2695. palmitoleoyl-CoA transport, cytoplasm-lipid particle (reversible)
   palmitoleoyl-CoA(4-) [lipid particle] -> palmitoleoyl-CoA(4-) [cytoplasm]

2696. palmitoleoyl-CoA transport, cytoplasm-mitochondrial membrane
   palmitoleoyl-CoA(4-) [cytoplasm] -> palmitoleoyl-CoA(4-) [mitochondrial membrane]

2697. palmitoleoyl-CoA transport, cytoplasm-mitochondrial membrane (reversible)
   palmitoleoyl-CoA(4-) [mitochondrial membrane] -> palmitoleoyl-CoA(4-) [cytoplasm]

2698. oleoyl-CoA transport, cytoplasm-ER membrane
   oleoyl-CoA [cytoplasm] -> oleoyl-CoA [endoplasmic reticulum membrane]

2699. oleoyl-CoA transport, cytoplasm-ER membrane (reversible)
   oleoyl-CoA [endoplasmic reticulum membrane] -> oleoyl-CoA [cytoplasm]

2700. oleoyl-CoA transport, cytoplasm-lipid particle
   oleoyl-CoA [cytoplasm] -> oleoyl-CoA [lipid particle]

2701. oleoyl-CoA transport, cytoplasm-lipid particle (reversible)
   oleoyl-CoA [lipid particle] -> oleoyl-CoA [cytoplasm]

2702. oleoyl-CoA transport, cytoplasm-mitochondrial membrane
   oleoyl-CoA [cytoplasm] -> oleoyl-CoA [mitochondrial membrane]

2703. oleoyl-CoA transport, cytoplasm-mitochondrial membrane (reversible)
   oleoyl-CoA [mitochondrial membrane] -> oleoyl-CoA [cytoplasm]

2704. icosanoyl-CoA transport, cytoplasm-ER membrane
   icosanoyl-CoA [cytoplasm] -> icosanoyl-CoA [endoplasmic reticulum membrane]

2705. icosanoyl-CoA transport, cytoplasm-ER membrane (reversible)
   icosanoyl-CoA [endoplasmic reticulum membrane] -> icosanoyl-CoA [cytoplasm]

2706. icosanoyl-CoA transport, cell envelope-cytoplasm (reversible)
   icosanoyl-CoA [cytoplasm] -> icosanoyl-CoA [cell envelope]

2707. icosanoyl-CoA transport, cell envelope-cytoplasm
   icosanoyl-CoA [cell envelope] -> icosanoyl-CoA [cytoplasm]

2708. CTP transport, cytoplasm-ER membrane
   CTP [cytoplasm] -> CTP [endoplasmic reticulum membrane]

2709. CTP transport, cytoplasm-ER membrane (reversible)
   CTP [endoplasmic reticulum membrane] -> CTP [cytoplasm]

2710. CDP-ethanolamine transport, cytoplasm-ER membrane
   CDP-ethanolamine [cytoplasm] -> CDP-ethanolamine [endoplasmic reticulum membrane]

2711. CDP-ethanolamine transport, cytoplasm-ER membrane (reversible)
   CDP-ethanolamine [endoplasmic reticulum membrane] -> CDP-ethanolamine [cytoplasm]

2712. CDP-choline transport, cytoplasm-ER membrane
   CDP-choline [cytoplasm] -> CDP-choline [endoplasmic reticulum membrane]

2713. CDP-choline transport, cytoplasm-ER membrane (reversible)
   CDP-choline [endoplasmic reticulum membrane] -> CDP-choline [cytoplasm]

2714. 1-phosphatidyl-1D-myo-inositol (1-16:0, 2-16:1) transport, cytoplasm-ER membrane
   1-phosphatidyl-1D-myo-inositol (1-16:0, 2-16:1) [cytoplasm] -> 1-phosphatidyl-1D-myo-inositol (1-16:0, 2-16:1) [endoplasmic reticulum membrane]

2715. 1-phosphatidyl-1D-myo-inositol (1-16:0, 2-16:1) transport, ER membrane-Golgi membrane
   1-phosphatidyl-1D-myo-inositol (1-16:0, 2-16:1) [endoplasmic reticulum membrane] -> 1-phosphatidyl-1D-myo-inositol (1-16:0, 2-16:1) [Golgi membrane]

2716. 1-phosphatidyl-1D-myo-inositol (1-16:0, 2-16:1) transport, ER membrane-Golgi membrane (reversible)
   1-phosphatidyl-1D-myo-inositol (1-16:0, 2-16:1) [Golgi membrane] -> 1-phosphatidyl-1D-myo-inositol (1-16:0, 2-16:1) [endoplasmic reticulum membrane]

2717. 1-phosphatidyl-1D-myo-inositol (1-16:0, 2-16:1) transport, ER membrane-vacuolar membrane
   1-phosphatidyl-1D-myo-inositol (1-16:0, 2-16:1) [endoplasmic reticulum membrane] -> 1-phosphatidyl-1D-myo-inositol (1-16:0, 2-16:1) [vacuolar membrane]

2718. 1-phosphatidyl-1D-myo-inositol (1-16:0, 2-16:1) transport, ER membrane-vacuolar membrane (reversible)
   1-phosphatidyl-1D-myo-inositol (1-16:0, 2-16:1) [vacuolar membrane] -> 1-phosphatidyl-1D-myo-inositol (1-16:0, 2-16:1) [endoplasmic reticulum membrane]

2719. 1-phosphatidyl-1D-myo-inositol (1-16:0, 2-16:1) transport, ER membrane-cell envelope
   1-phosphatidyl-1D-myo-inositol (1-16:0, 2-16:1) [endoplasmic reticulum membrane] -> 1-phosphatidyl-1D-myo-inositol (1-16:0, 2-16:1) [cell envelope]

2720. 1-phosphatidyl-1D-myo-inositol (1-16:0, 2-16:1) transport, ER membrane-cell envelope (reversible)
   1-phosphatidyl-1D-myo-inositol (1-16:0, 2-16:1) [cell envelope] -> 1-phosphatidyl-1D-myo-inositol (1-16:0, 2-16:1) [endoplasmic reticulum membrane]

2721. 1-phosphatidyl-1D-myo-inositol (1-16:0, 2-16:1) transport, ER membrane-nucleus
   1-phosphatidyl-1D-myo-inositol (1-16:0, 2-16:1) [endoplasmic reticulum membrane] -> 1-phosphatidyl-1D-myo-inositol (1-16:0, 2-16:1) [nucleus]

2722. 1-phosphatidyl-1D-myo-inositol (1-16:0, 2-16:1) transport, ER membrane-nucleus (reversible)
   1-phosphatidyl-1D-myo-inositol (1-16:0, 2-16:1) [nucleus] -> 1-phosphatidyl-1D-myo-inositol (1-16:0, 2-16:1) [endoplasmic reticulum membrane]

2723. 1-phosphatidyl-1D-myo-inositol (1-16:0, 2-16:1) transport, cytoplasm-ER membrane (reversible)
   1-phosphatidyl-1D-myo-inositol (1-16:0, 2-16:1) [endoplasmic reticulum membrane] -> 1-phosphatidyl-1D-myo-inositol (1-16:0, 2-16:1) [cytoplasm]

2724. 1-phosphatidyl-1D-myo-inositol (1-16:1, 2-16:1) transport, cytoplasm-ER membrane
   1-phosphatidyl-1D-myo-inositol (1-16:1, 2-16:1) [cytoplasm] -> 1-phosphatidyl-1D-myo-inositol (1-16:1, 2-16:1) [endoplasmic reticulum membrane]

2725. 1-phosphatidyl-1D-myo-inositol (1-16:1, 2-16:1) transport, ER membrane-Golgi membrane
   1-phosphatidyl-1D-myo-inositol (1-16:1, 2-16:1) [endoplasmic reticulum membrane] -> 1-phosphatidyl-1D-myo-inositol (1-16:1, 2-16:1) [Golgi membrane]

2726. 1-phosphatidyl-1D-myo-inositol (1-16:1, 2-16:1) transport, ER membrane-Golgi membrane (reversible)
   1-phosphatidyl-1D-myo-inositol (1-16:1, 2-16:1) [Golgi membrane] -> 1-phosphatidyl-1D-myo-inositol (1-16:1, 2-16:1) [endoplasmic reticulum membrane]

2727. 1-phosphatidyl-1D-myo-inositol (1-16:1, 2-16:1) transport, ER membrane-vacuolar membrane
   1-phosphatidyl-1D-myo-inositol (1-16:1, 2-16:1) [endoplasmic reticulum membrane] -> 1-phosphatidyl-1D-myo-inositol (1-16:1, 2-16:1) [vacuolar membrane]

2728. 1-phosphatidyl-1D-myo-inositol (1-16:1, 2-16:1) transport, ER membrane-vacuolar membrane (reversible)
   1-phosphatidyl-1D-myo-inositol (1-16:1, 2-16:1) [vacuolar membrane] -> 1-phosphatidyl-1D-myo-inositol (1-16:1, 2-16:1) [endoplasmic reticulum membrane]

2729. 1-phosphatidyl-1D-myo-inositol (1-16:1, 2-16:1) transport, ER membrane-cell envelope
   1-phosphatidyl-1D-myo-inositol (1-16:1, 2-16:1) [endoplasmic reticulum membrane] -> 1-phosphatidyl-1D-myo-inositol (1-16:1, 2-16:1) [cell envelope]

2730. 1-phosphatidyl-1D-myo-inositol (1-16:1, 2-16:1) transport, ER membrane-cell envelope (reversible)
   1-phosphatidyl-1D-myo-inositol (1-16:1, 2-16:1) [cell envelope] -> 1-phosphatidyl-1D-myo-inositol (1-16:1, 2-16:1) [endoplasmic reticulum membrane]

2731. 1-phosphatidyl-1D-myo-inositol (1-16:1, 2-16:1) transport, ER membrane-nucleus
   1-phosphatidyl-1D-myo-inositol (1-16:1, 2-16:1) [endoplasmic reticulum membrane] -> 1-phosphatidyl-1D-myo-inositol (1-16:1, 2-16:1) [nucleus]

2732. 1-phosphatidyl-1D-myo-inositol (1-16:1, 2-16:1) transport, ER membrane-nucleus (reversible)
   1-phosphatidyl-1D-myo-inositol (1-16:1, 2-16:1) [nucleus] -> 1-phosphatidyl-1D-myo-inositol (1-16:1, 2-16:1) [endoplasmic reticulum membrane]

2733. 1-phosphatidyl-1D-myo-inositol (1-16:1, 2-16:1) transport, cytoplasm-ER membrane (reversible)
   1-phosphatidyl-1D-myo-inositol (1-16:1, 2-16:1) [endoplasmic reticulum membrane] -> 1-phosphatidyl-1D-myo-inositol (1-16:1, 2-16:1) [cytoplasm]

2734. 1-phosphatidyl-1D-myo-inositol (1-18:1, 2-16:1) transport, cytoplasm-ER membrane
   1-phosphatidyl-1D-myo-inositol (1-18:1, 2-16:1) [cytoplasm] -> 1-phosphatidyl-1D-myo-inositol (1-18:1, 2-16:1) [endoplasmic reticulum membrane]

2735. 1-phosphatidyl-1D-myo-inositol (1-18:1, 2-16:1) transport, ER membrane-Golgi membrane
   1-phosphatidyl-1D-myo-inositol (1-18:1, 2-16:1) [endoplasmic reticulum membrane] -> 1-phosphatidyl-1D-myo-inositol (1-18:1, 2-16:1) [Golgi membrane]

2736. 1-phosphatidyl-1D-myo-inositol (1-18:1, 2-16:1) transport, ER membrane-Golgi membrane (reversible)
   1-phosphatidyl-1D-myo-inositol (1-18:1, 2-16:1) [Golgi membrane] -> 1-phosphatidyl-1D-myo-inositol (1-18:1, 2-16:1) [endoplasmic reticulum membrane]

2737. 1-phosphatidyl-1D-myo-inositol (1-18:1, 2-16:1) transport, ER membrane-vacuolar membrane
   1-phosphatidyl-1D-myo-inositol (1-18:1, 2-16:1) [endoplasmic reticulum membrane] -> 1-phosphatidyl-1D-myo-inositol (1-18:1, 2-16:1) [vacuolar membrane]

2738. 1-phosphatidyl-1D-myo-inositol (1-18:1, 2-16:1) transport, ER membrane-vacuolar membrane (reversible)
   1-phosphatidyl-1D-myo-inositol (1-18:1, 2-16:1) [vacuolar membrane] -> 1-phosphatidyl-1D-myo-inositol (1-18:1, 2-16:1) [endoplasmic reticulum membrane]

2739. 1-phosphatidyl-1D-myo-inositol (1-18:1, 2-16:1) transport, ER membrane-cell envelope
   1-phosphatidyl-1D-myo-inositol (1-18:1, 2-16:1) [endoplasmic reticulum membrane] -> 1-phosphatidyl-1D-myo-inositol (1-18:1, 2-16:1) [cell envelope]

2740. 1-phosphatidyl-1D-myo-inositol (1-18:1, 2-16:1) transport, ER membrane-cell envelope (reversible)
   1-phosphatidyl-1D-myo-inositol (1-18:1, 2-16:1) [cell envelope] -> 1-phosphatidyl-1D-myo-inositol (1-18:1, 2-16:1) [endoplasmic reticulum membrane]

2741. 1-phosphatidyl-1D-myo-inositol (1-18:1, 2-16:1) transport, ER membrane-nucleus
   1-phosphatidyl-1D-myo-inositol (1-18:1, 2-16:1) [endoplasmic reticulum membrane] -> 1-phosphatidyl-1D-myo-inositol (1-18:1, 2-16:1) [nucleus]

2742. 1-phosphatidyl-1D-myo-inositol (1-18:1, 2-16:1) transport, ER membrane-nucleus (reversible)
   1-phosphatidyl-1D-myo-inositol (1-18:1, 2-16:1) [nucleus] -> 1-phosphatidyl-1D-myo-inositol (1-18:1, 2-16:1) [endoplasmic reticulum membrane]

2743. 1-phosphatidyl-1D-myo-inositol (1-18:1, 2-16:1) transport, cytoplasm-ER membrane (reversible)
   1-phosphatidyl-1D-myo-inositol (1-18:1, 2-16:1) [endoplasmic reticulum membrane] -> 1-phosphatidyl-1D-myo-inositol (1-18:1, 2-16:1) [cytoplasm]

2744. 1-phosphatidyl-1D-myo-inositol (1-16:0, 2-18:1) transport, cytoplasm-ER membrane
   1-phosphatidyl-1D-myo-inositol (1-16:0, 2-18:1) [cytoplasm] -> 1-phosphatidyl-1D-myo-inositol (1-16:0, 2-18:1) [endoplasmic reticulum membrane]

2745. 1-phosphatidyl-1D-myo-inositol (1-16:0, 2-18:1) transport, ER membrane-Golgi membrane
   1-phosphatidyl-1D-myo-inositol (1-16:0, 2-18:1) [endoplasmic reticulum membrane] -> 1-phosphatidyl-1D-myo-inositol (1-16:0, 2-18:1) [Golgi membrane]

2746. 1-phosphatidyl-1D-myo-inositol (1-16:0, 2-18:1) transport, ER membrane-Golgi membrane (reversible)
   1-phosphatidyl-1D-myo-inositol (1-16:0, 2-18:1) [Golgi membrane] -> 1-phosphatidyl-1D-myo-inositol (1-16:0, 2-18:1) [endoplasmic reticulum membrane]

2747. 1-phosphatidyl-1D-myo-inositol (1-16:0, 2-18:1) transport, ER membrane-vacuolar membrane
   1-phosphatidyl-1D-myo-inositol (1-16:0, 2-18:1) [endoplasmic reticulum membrane] -> 1-phosphatidyl-1D-myo-inositol (1-16:0, 2-18:1) [vacuolar membrane]

2748. 1-phosphatidyl-1D-myo-inositol (1-16:0, 2-18:1) transport, ER membrane-vacuolar membrane (reversible)
   1-phosphatidyl-1D-myo-inositol (1-16:0, 2-18:1) [vacuolar membrane] -> 1-phosphatidyl-1D-myo-inositol (1-16:0, 2-18:1) [endoplasmic reticulum membrane]

2749. 1-phosphatidyl-1D-myo-inositol (1-16:0, 2-18:1) transport, ER membrane-cell envelope
   1-phosphatidyl-1D-myo-inositol (1-16:0, 2-18:1) [endoplasmic reticulum membrane] -> 1-phosphatidyl-1D-myo-inositol (1-16:0, 2-18:1) [cell envelope]

2750. 1-phosphatidyl-1D-myo-inositol (1-16:0, 2-18:1) transport, ER membrane-cell envelope (reversible)
   1-phosphatidyl-1D-myo-inositol (1-16:0, 2-18:1) [cell envelope] -> 1-phosphatidyl-1D-myo-inositol (1-16:0, 2-18:1) [endoplasmic reticulum membrane]

2751. 1-phosphatidyl-1D-myo-inositol (1-16:0, 2-18:1) transport, ER membrane-nucleus
   1-phosphatidyl-1D-myo-inositol (1-16:0, 2-18:1) [endoplasmic reticulum membrane] -> 1-phosphatidyl-1D-myo-inositol (1-16:0, 2-18:1) [nucleus]

2752. 1-phosphatidyl-1D-myo-inositol (1-16:0, 2-18:1) transport, ER membrane-nucleus (reversible)
   1-phosphatidyl-1D-myo-inositol (1-16:0, 2-18:1) [nucleus] -> 1-phosphatidyl-1D-myo-inositol (1-16:0, 2-18:1) [endoplasmic reticulum membrane]

2753. 1-phosphatidyl-1D-myo-inositol (1-16:0, 2-18:1) transport, cytoplasm-ER membrane (reversible)
   1-phosphatidyl-1D-myo-inositol (1-16:0, 2-18:1) [endoplasmic reticulum membrane] -> 1-phosphatidyl-1D-myo-inositol (1-16:0, 2-18:1) [cytoplasm]

2754. 1-phosphatidyl-1D-myo-inositol (1-16:1, 2-18:1) transport, cytoplasm-ER membrane
   1-phosphatidyl-1D-myo-inositol (1-16:1, 2-18:1) [cytoplasm] -> 1-phosphatidyl-1D-myo-inositol (1-16:1, 2-18:1) [endoplasmic reticulum membrane]

2755. 1-phosphatidyl-1D-myo-inositol (1-16:1, 2-18:1) transport, ER membrane-Golgi membrane
   1-phosphatidyl-1D-myo-inositol (1-16:1, 2-18:1) [endoplasmic reticulum membrane] -> 1-phosphatidyl-1D-myo-inositol (1-16:1, 2-18:1) [Golgi membrane]

2756. 1-phosphatidyl-1D-myo-inositol (1-16:1, 2-18:1) transport, ER membrane-Golgi membrane (reversible)
   1-phosphatidyl-1D-myo-inositol (1-16:1, 2-18:1) [Golgi membrane] -> 1-phosphatidyl-1D-myo-inositol (1-16:1, 2-18:1) [endoplasmic reticulum membrane]

2757. 1-phosphatidyl-1D-myo-inositol (1-16:1, 2-18:1) transport, ER membrane-vacuolar membrane
   1-phosphatidyl-1D-myo-inositol (1-16:1, 2-18:1) [endoplasmic reticulum membrane] -> 1-phosphatidyl-1D-myo-inositol (1-16:1, 2-18:1) [vacuolar membrane]

2758. 1-phosphatidyl-1D-myo-inositol (1-16:1, 2-18:1) transport, ER membrane-vacuolar membrane (reversible)
   1-phosphatidyl-1D-myo-inositol (1-16:1, 2-18:1) [vacuolar membrane] -> 1-phosphatidyl-1D-myo-inositol (1-16:1, 2-18:1) [endoplasmic reticulum membrane]

2759. 1-phosphatidyl-1D-myo-inositol (1-16:1, 2-18:1) transport, ER membrane-cell envelope
   1-phosphatidyl-1D-myo-inositol (1-16:1, 2-18:1) [endoplasmic reticulum membrane] -> 1-phosphatidyl-1D-myo-inositol (1-16:1, 2-18:1) [cell envelope]

2760. 1-phosphatidyl-1D-myo-inositol (1-16:1, 2-18:1) transport, ER membrane-cell envelope (reversible)
   1-phosphatidyl-1D-myo-inositol (1-16:1, 2-18:1) [cell envelope] -> 1-phosphatidyl-1D-myo-inositol (1-16:1, 2-18:1) [endoplasmic reticulum membrane]

2761. 1-phosphatidyl-1D-myo-inositol (1-16:1, 2-18:1) transport, ER membrane-nucleus
   1-phosphatidyl-1D-myo-inositol (1-16:1, 2-18:1) [endoplasmic reticulum membrane] -> 1-phosphatidyl-1D-myo-inositol (1-16:1, 2-18:1) [nucleus]

2762. 1-phosphatidyl-1D-myo-inositol (1-16:1, 2-18:1) transport, ER membrane-nucleus (reversible)
   1-phosphatidyl-1D-myo-inositol (1-16:1, 2-18:1) [nucleus] -> 1-phosphatidyl-1D-myo-inositol (1-16:1, 2-18:1) [endoplasmic reticulum membrane]

2763. 1-phosphatidyl-1D-myo-inositol (1-16:1, 2-18:1) transport, cytoplasm-ER membrane (reversible)
   1-phosphatidyl-1D-myo-inositol (1-16:1, 2-18:1) [endoplasmic reticulum membrane] -> 1-phosphatidyl-1D-myo-inositol (1-16:1, 2-18:1) [cytoplasm]

2764. 1-phosphatidyl-1D-myo-inositol (1-18:1, 2-18:1) transport, cytoplasm-ER membrane
   1-phosphatidyl-1D-myo-inositol (1-18:1, 2-18:1) [cytoplasm] -> 1-phosphatidyl-1D-myo-inositol (1-18:1, 2-18:1) [endoplasmic reticulum membrane]

2765. 1-phosphatidyl-1D-myo-inositol (1-18:1, 2-18:1) transport, ER membrane-Golgi membrane
   1-phosphatidyl-1D-myo-inositol (1-18:1, 2-18:1) [endoplasmic reticulum membrane] -> 1-phosphatidyl-1D-myo-inositol (1-18:1, 2-18:1) [Golgi membrane]

2766. 1-phosphatidyl-1D-myo-inositol (1-18:1, 2-18:1) transport, ER membrane-Golgi membrane (reversible)
   1-phosphatidyl-1D-myo-inositol (1-18:1, 2-18:1) [Golgi membrane] -> 1-phosphatidyl-1D-myo-inositol (1-18:1, 2-18:1) [endoplasmic reticulum membrane]

2767. 1-phosphatidyl-1D-myo-inositol (1-18:1, 2-18:1) transport, ER membrane-vacuolar membrane
   1-phosphatidyl-1D-myo-inositol (1-18:1, 2-18:1) [endoplasmic reticulum membrane] -> 1-phosphatidyl-1D-myo-inositol (1-18:1, 2-18:1) [vacuolar membrane]

2768. 1-phosphatidyl-1D-myo-inositol (1-18:1, 2-18:1) transport, ER membrane-vacuolar membrane (reversible)
   1-phosphatidyl-1D-myo-inositol (1-18:1, 2-18:1) [vacuolar membrane] -> 1-phosphatidyl-1D-myo-inositol (1-18:1, 2-18:1) [endoplasmic reticulum membrane]

2769. 1-phosphatidyl-1D-myo-inositol (1-18:1, 2-18:1) transport, ER membrane-cell envelope
   1-phosphatidyl-1D-myo-inositol (1-18:1, 2-18:1) [endoplasmic reticulum membrane] -> 1-phosphatidyl-1D-myo-inositol (1-18:1, 2-18:1) [cell envelope]

2770. 1-phosphatidyl-1D-myo-inositol (1-18:1, 2-18:1) transport, ER membrane-cell envelope (reversible)
   1-phosphatidyl-1D-myo-inositol (1-18:1, 2-18:1) [cell envelope] -> 1-phosphatidyl-1D-myo-inositol (1-18:1, 2-18:1) [endoplasmic reticulum membrane]

2771. 1-phosphatidyl-1D-myo-inositol (1-18:1, 2-18:1) transport, ER membrane-nucleus
   1-phosphatidyl-1D-myo-inositol (1-18:1, 2-18:1) [endoplasmic reticulum membrane] -> 1-phosphatidyl-1D-myo-inositol (1-18:1, 2-18:1) [nucleus]

2772. 1-phosphatidyl-1D-myo-inositol (1-18:1, 2-18:1) transport, ER membrane-nucleus (reversible)
   1-phosphatidyl-1D-myo-inositol (1-18:1, 2-18:1) [nucleus] -> 1-phosphatidyl-1D-myo-inositol (1-18:1, 2-18:1) [endoplasmic reticulum membrane]

2773. 1-phosphatidyl-1D-myo-inositol (1-18:1, 2-18:1) transport, cytoplasm-ER membrane (reversible)
   1-phosphatidyl-1D-myo-inositol (1-18:1, 2-18:1) [endoplasmic reticulum membrane] -> 1-phosphatidyl-1D-myo-inositol (1-18:1, 2-18:1) [cytoplasm]

2774. sn-glycero-3-phosphocholine transport, ER membrane-cytoplasm
   sn-glycero-3-phosphocholine [endoplasmic reticulum membrane] -> sn-glycero-3-phosphocholine [cytoplasm]

2775. sn-glycero-3-phosphocholine transport, ER membrane-cytoplasm (reversible)
   sn-glycero-3-phosphocholine [cytoplasm] -> sn-glycero-3-phosphocholine [endoplasmic reticulum membrane]

2776. 1-phosphatidyl-1D-myo-inositol 4,5-bisphosphate (1-16:0, 2-16:1) transport, cell envelope-cytoplasm
   1-phosphatidyl-1D-myo-inositol 4,5-bisphosphate (1-16:0, 2-16:1) [cell envelope] -> 1-phosphatidyl-1D-myo-inositol 4,5-bisphosphate (1-16:0, 2-16:1) [cytoplasm]

2777. 1-phosphatidyl-1D-myo-inositol 4,5-bisphosphate (1-16:0, 2-16:1) transport, cell envelope-cytoplasm (reversible)
   1-phosphatidyl-1D-myo-inositol 4,5-bisphosphate (1-16:0, 2-16:1) [cytoplasm] -> 1-phosphatidyl-1D-myo-inositol 4,5-bisphosphate (1-16:0, 2-16:1) [cell envelope]

2778. 1-phosphatidyl-1D-myo-inositol 4,5-bisphosphate (1-16:0, 2-16:1) transport, cell envelope-ER membrane
   1-phosphatidyl-1D-myo-inositol 4,5-bisphosphate (1-16:0, 2-16:1) [cell envelope] -> 1-phosphatidyl-1D-myo-inositol 4,5-bisphosphate (1-16:0, 2-16:1) [endoplasmic reticulum membrane]

2779. 1-phosphatidyl-1D-myo-inositol 4,5-bisphosphate (1-16:0, 2-16:1) transport, cell envelope-ER membrane (reversible)
   1-phosphatidyl-1D-myo-inositol 4,5-bisphosphate (1-16:0, 2-16:1) [endoplasmic reticulum membrane] -> 1-phosphatidyl-1D-myo-inositol 4,5-bisphosphate (1-16:0, 2-16:1) [cell envelope]

2780. 1-phosphatidyl-1D-myo-inositol 4,5-bisphosphate (1-16:0, 2-16:1) transport, nucleus-cytoplasm (reversible)
   1-phosphatidyl-1D-myo-inositol 4,5-bisphosphate (1-16:0, 2-16:1) [cytoplasm] -> 1-phosphatidyl-1D-myo-inositol 4,5-bisphosphate (1-16:0, 2-16:1) [nucleus]

2781. 1-phosphatidyl-1D-myo-inositol 4,5-bisphosphate (1-16:0, 2-16:1) transport, nucleus-cytoplasm
   1-phosphatidyl-1D-myo-inositol 4,5-bisphosphate (1-16:0, 2-16:1) [nucleus] -> 1-phosphatidyl-1D-myo-inositol 4,5-bisphosphate (1-16:0, 2-16:1) [cytoplasm]

2782. 1-phosphatidyl-1D-myo-inositol 4,5-bisphosphate (1-16:1, 2-16:1) transport, cell envelope-cytoplasm
   1-phosphatidyl-1D-myo-inositol 4,5-bisphosphate (1-16:1, 2-16:1) [cell envelope] -> 1-phosphatidyl-1D-myo-inositol 4,5-bisphosphate (1-16:1, 2-16:1) [cytoplasm]

2783. 1-phosphatidyl-1D-myo-inositol 4,5-bisphosphate (1-16:1, 2-16:1) transport, cell envelope-cytoplasm (reversible)
   1-phosphatidyl-1D-myo-inositol 4,5-bisphosphate (1-16:1, 2-16:1) [cytoplasm] -> 1-phosphatidyl-1D-myo-inositol 4,5-bisphosphate (1-16:1, 2-16:1) [cell envelope]

2784. 1-phosphatidyl-1D-myo-inositol 4,5-bisphosphate (1-16:1, 2-16:1) transport, cell envelope-ER membrane
   1-phosphatidyl-1D-myo-inositol 4,5-bisphosphate (1-16:1, 2-16:1) [cell envelope] -> 1-phosphatidyl-1D-myo-inositol 4,5-bisphosphate (1-16:1, 2-16:1) [endoplasmic reticulum membrane]

2785. 1-phosphatidyl-1D-myo-inositol 4,5-bisphosphate (1-16:1, 2-16:1) transport, cell envelope-ER membrane (reversible)
   1-phosphatidyl-1D-myo-inositol 4,5-bisphosphate (1-16:1, 2-16:1) [endoplasmic reticulum membrane] -> 1-phosphatidyl-1D-myo-inositol 4,5-bisphosphate (1-16:1, 2-16:1) [cell envelope]

2786. 1-phosphatidyl-1D-myo-inositol 4,5-bisphosphate (1-16:1, 2-16:1) transport, nucleus-cytoplasm (reversible)
   1-phosphatidyl-1D-myo-inositol 4,5-bisphosphate (1-16:1, 2-16:1) [cytoplasm] -> 1-phosphatidyl-1D-myo-inositol 4,5-bisphosphate (1-16:1, 2-16:1) [nucleus]

2787. 1-phosphatidyl-1D-myo-inositol 4,5-bisphosphate (1-16:1, 2-16:1) transport, nucleus-cytoplasm
   1-phosphatidyl-1D-myo-inositol 4,5-bisphosphate (1-16:1, 2-16:1) [nucleus] -> 1-phosphatidyl-1D-myo-inositol 4,5-bisphosphate (1-16:1, 2-16:1) [cytoplasm]

2788. 1-phosphatidyl-1D-myo-inositol 4,5-bisphosphate (1-18:0, 2-16:1) transport, cell envelope-cytoplasm
   1-phosphatidyl-1D-myo-inositol 4,5-bisphosphate (1-18:0, 2-16:1) [cell envelope] -> 1-phosphatidyl-1D-myo-inositol 4,5-bisphosphate (1-18:0, 2-16:1) [cytoplasm]

2789. 1-phosphatidyl-1D-myo-inositol 4,5-bisphosphate (1-18:0, 2-16:1) transport, cell envelope-cytoplasm (reversible)
   1-phosphatidyl-1D-myo-inositol 4,5-bisphosphate (1-18:0, 2-16:1) [cytoplasm] -> 1-phosphatidyl-1D-myo-inositol 4,5-bisphosphate (1-18:0, 2-16:1) [cell envelope]

2790. 1-phosphatidyl-1D-myo-inositol 4,5-bisphosphate (1-18:0, 2-16:1) transport, cell envelope-ER membrane
   1-phosphatidyl-1D-myo-inositol 4,5-bisphosphate (1-18:0, 2-16:1) [cell envelope] -> 1-phosphatidyl-1D-myo-inositol 4,5-bisphosphate (1-18:0, 2-16:1) [endoplasmic reticulum membrane]

2791. 1-phosphatidyl-1D-myo-inositol 4,5-bisphosphate (1-18:0, 2-16:1) transport, cell envelope-ER membrane (reversible)
   1-phosphatidyl-1D-myo-inositol 4,5-bisphosphate (1-18:0, 2-16:1) [endoplasmic reticulum membrane] -> 1-phosphatidyl-1D-myo-inositol 4,5-bisphosphate (1-18:0, 2-16:1) [cell envelope]

2792. 1-phosphatidyl-1D-myo-inositol 4,5-bisphosphate (1-18:0, 2-16:1) transport, nucleus-cytoplasm (reversible)
   1-phosphatidyl-1D-myo-inositol 4,5-bisphosphate (1-18:0, 2-16:1) [cytoplasm] -> 1-phosphatidyl-1D-myo-inositol 4,5-bisphosphate (1-18:0, 2-16:1) [nucleus]

2793. 1-phosphatidyl-1D-myo-inositol 4,5-bisphosphate (1-18:0, 2-16:1) transport, nucleus-cytoplasm
   1-phosphatidyl-1D-myo-inositol 4,5-bisphosphate (1-18:0, 2-16:1) [nucleus] -> 1-phosphatidyl-1D-myo-inositol 4,5-bisphosphate (1-18:0, 2-16:1) [cytoplasm]

2794. 1-phosphatidyl-1D-myo-inositol 4,5-bisphosphate (1-18:1, 2-16:1) transport, cell envelope-cytoplasm
   1-phosphatidyl-1D-myo-inositol 4,5-bisphosphate (1-18:1, 2-16:1) [cell envelope] -> 1-phosphatidyl-1D-myo-inositol 4,5-bisphosphate (1-18:1, 2-16:1) [cytoplasm]

2795. 1-phosphatidyl-1D-myo-inositol 4,5-bisphosphate (1-18:1, 2-16:1) transport, cell envelope-cytoplasm (reversible)
   1-phosphatidyl-1D-myo-inositol 4,5-bisphosphate (1-18:1, 2-16:1) [cytoplasm] -> 1-phosphatidyl-1D-myo-inositol 4,5-bisphosphate (1-18:1, 2-16:1) [cell envelope]

2796. 1-phosphatidyl-1D-myo-inositol 4,5-bisphosphate (1-18:1, 2-16:1) transport, cell envelope-ER membrane
   1-phosphatidyl-1D-myo-inositol 4,5-bisphosphate (1-18:1, 2-16:1) [cell envelope] -> 1-phosphatidyl-1D-myo-inositol 4,5-bisphosphate (1-18:1, 2-16:1) [endoplasmic reticulum membrane]

2797. 1-phosphatidyl-1D-myo-inositol 4,5-bisphosphate (1-18:1, 2-16:1) transport, cell envelope-ER membrane (reversible)
   1-phosphatidyl-1D-myo-inositol 4,5-bisphosphate (1-18:1, 2-16:1) [endoplasmic reticulum membrane] -> 1-phosphatidyl-1D-myo-inositol 4,5-bisphosphate (1-18:1, 2-16:1) [cell envelope]

2798. 1-phosphatidyl-1D-myo-inositol 4,5-bisphosphate (1-18:1, 2-16:1) transport, nucleus-cytoplasm (reversible)
   1-phosphatidyl-1D-myo-inositol 4,5-bisphosphate (1-18:1, 2-16:1) [cytoplasm] -> 1-phosphatidyl-1D-myo-inositol 4,5-bisphosphate (1-18:1, 2-16:1) [nucleus]

2799. 1-phosphatidyl-1D-myo-inositol 4,5-bisphosphate (1-18:1, 2-16:1) transport, nucleus-cytoplasm
   1-phosphatidyl-1D-myo-inositol 4,5-bisphosphate (1-18:1, 2-16:1) [nucleus] -> 1-phosphatidyl-1D-myo-inositol 4,5-bisphosphate (1-18:1, 2-16:1) [cytoplasm]

2800. 1-phosphatidyl-1D-myo-inositol 4,5-bisphosphate (1-16:0, 2-18:1) transport, cell envelope-cytoplasm
   1-phosphatidyl-1D-myo-inositol 4,5-bisphosphate (1-16:0, 2-18:1) [cell envelope] -> 1-phosphatidyl-1D-myo-inositol 4,5-bisphosphate (1-16:0, 2-18:1) [cytoplasm]

2801. 1-phosphatidyl-1D-myo-inositol 4,5-bisphosphate (1-16:0, 2-18:1) transport, cell envelope-cytoplasm (reversible)
   1-phosphatidyl-1D-myo-inositol 4,5-bisphosphate (1-16:0, 2-18:1) [cytoplasm] -> 1-phosphatidyl-1D-myo-inositol 4,5-bisphosphate (1-16:0, 2-18:1) [cell envelope]

2802. 1-phosphatidyl-1D-myo-inositol 4,5-bisphosphate (1-16:0, 2-18:1) transport, cell envelope-ER membrane
   1-phosphatidyl-1D-myo-inositol 4,5-bisphosphate (1-16:0, 2-18:1) [cell envelope] -> 1-phosphatidyl-1D-myo-inositol 4,5-bisphosphate (1-16:0, 2-18:1) [endoplasmic reticulum membrane]

2803. 1-phosphatidyl-1D-myo-inositol 4,5-bisphosphate (1-16:0, 2-18:1) transport, cell envelope-ER membrane (reversible)
   1-phosphatidyl-1D-myo-inositol 4,5-bisphosphate (1-16:0, 2-18:1) [endoplasmic reticulum membrane] -> 1-phosphatidyl-1D-myo-inositol 4,5-bisphosphate (1-16:0, 2-18:1) [cell envelope]

2804. 1-phosphatidyl-1D-myo-inositol 4,5-bisphosphate (1-16:0, 2-18:1) transport, nucleus-cytoplasm (reversible)
   1-phosphatidyl-1D-myo-inositol 4,5-bisphosphate (1-16:0, 2-18:1) [cytoplasm] -> 1-phosphatidyl-1D-myo-inositol 4,5-bisphosphate (1-16:0, 2-18:1) [nucleus]

2805. 1-phosphatidyl-1D-myo-inositol 4,5-bisphosphate (1-16:0, 2-18:1) transport, nucleus-cytoplasm
   1-phosphatidyl-1D-myo-inositol 4,5-bisphosphate (1-16:0, 2-18:1) [nucleus] -> 1-phosphatidyl-1D-myo-inositol 4,5-bisphosphate (1-16:0, 2-18:1) [cytoplasm]

2806. 1-phosphatidyl-1D-myo-inositol 4,5-bisphosphate (1-16:1, 2-18:1) transport, cell envelope-cytoplasm
   1-phosphatidyl-1D-myo-inositol 4,5-bisphosphate (1-16:1, 2-18:1) [cell envelope] -> 1-phosphatidyl-1D-myo-inositol 4,5-bisphosphate (1-16:1, 2-18:1) [cytoplasm]

2807. 1-phosphatidyl-1D-myo-inositol 4,5-bisphosphate (1-16:1, 2-18:1) transport, cell envelope-cytoplasm (reversible)
   1-phosphatidyl-1D-myo-inositol 4,5-bisphosphate (1-16:1, 2-18:1) [cytoplasm] -> 1-phosphatidyl-1D-myo-inositol 4,5-bisphosphate (1-16:1, 2-18:1) [cell envelope]

2808. 1-phosphatidyl-1D-myo-inositol 4,5-bisphosphate (1-16:1, 2-18:1) transport, cell envelope-ER membrane
   1-phosphatidyl-1D-myo-inositol 4,5-bisphosphate (1-16:1, 2-18:1) [cell envelope] -> 1-phosphatidyl-1D-myo-inositol 4,5-bisphosphate (1-16:1, 2-18:1) [endoplasmic reticulum membrane]

2809. 1-phosphatidyl-1D-myo-inositol 4,5-bisphosphate (1-16:1, 2-18:1) transport, cell envelope-ER membrane (reversible)
   1-phosphatidyl-1D-myo-inositol 4,5-bisphosphate (1-16:1, 2-18:1) [endoplasmic reticulum membrane] -> 1-phosphatidyl-1D-myo-inositol 4,5-bisphosphate (1-16:1, 2-18:1) [cell envelope]

2810. 1-phosphatidyl-1D-myo-inositol 4,5-bisphosphate (1-16:1, 2-18:1) transport, nucleus-cytoplasm (reversible)
   1-phosphatidyl-1D-myo-inositol 4,5-bisphosphate (1-16:1, 2-18:1) [cytoplasm] -> 1-phosphatidyl-1D-myo-inositol 4,5-bisphosphate (1-16:1, 2-18:1) [nucleus]